AGORA2 Capnocytophaga granulosa ATCC 51502: Glycine, serine, alanine, and threonine metabolism
Organism: Capnocytophaga granulosa ATCC 51502
15 reactions and 21 genes.

- L-aspartate + ATP -> 4-Phospho-L-aspartate + ADP in the cytosol. aspartate kinase, irreversible, encoded by 641143.3.1677.peg or 641143.3.1865.peg or 641143.3.396.peg or 641143.3.457.peg.
- L-Aspartate 4-semialdehyde + NADP+ + phosphate <-> 4-Phospho-L-aspartate + H+ + NADPH in the cytosol. aspartate-semialdehyde dehydrogenase (EC 1.2.1.11), encoded by 641143.3.889_2.peg. MetaNetX MNXR832.
- Hydrogen sulfide + L-serine -> L-cysteine + H2O in the cytosol. L-Serine hydro-lyase (adding homocysteine), encoded by g.32240.CDS.1791. MetaNetX MNXR35532.
- S-Aminomethyldihydrolipoylprotein + 5,6,7,8-Tetrahydrofolate -> Dihydrolipolprotein + 5,10-Methylenetetrahydrofolate + Ammonium in the cytosol. glycine cleavage complex (EC 2.1.2.10), encoded by (unknown gene and g.32240.CDS.1880) or g.32240.CDS.1580. MetaNetX MNXR82977.
- Dihydrolipolprotein + NAD+ -> H+ + Lipoylprotein + NADH in the cytosol. glycine-cleavage complex (EC 1.8.1.4), encoded by g.32240.CDS.271 or (unknown gene and g.32240.CDS.1880) or unknown genes and g.32240.CDS.1880). MetaNetX MNXR2572.
- L-serine + 5,6,7,8-Tetrahydrofolate <-> Glycine + H2O + 5,10-Methylenetetrahydrofolate in the cytosol. Glycine Hydroxymethyltransferase, Reversible (EC 2.1.2.1), encoded by 641143.3.581.peg. Rhea 15484; KEGG R00945; MetaNetX MNXR100142.
- Acetyl-CoA + Glycine <-> L-2-amino-3-oxobutanoic acid + CoA in the cytosol. glycine C-acetyltransferase (EC 2.3.1.29), encoded by 641143.3.1896_4.peg. MetaNetX MNXR69171.
- L-threonine <-> Acetaldehyde + Glycine in the cytosol. Threonine Aldolase (EC 4.1.2.5), encoded by 641143.3.2022.peg. MetaNetX MNXR5055.
- L-homoserine + NAD+ <-> L-Aspartate 4-semialdehyde + H+ + NADH in the cytosol. homoserine dehydrogenase (NADH) (EC 1.1.1.3), encoded by 641143.3.1677_1.peg or 641143.3.1865_1.peg or 641143.3.457_1.peg. MetaNetX MNXR3044.
- L-homoserine + NADP+ <-> L-Aspartate 4-semialdehyde + H+ + NADPH in the cytosol. homoserine dehydrogenase (NADPH) (EC 1.1.1.3), encoded by 641143.3.1677.peg or 641143.3.1865.peg or 641143.3.457.peg. MetaNetX MNXR3045.
- ATP + L-homoserine -> ADP + H+ + O-phosphonato-L-homoserine(2-) in the cytosol. homoserine kinase (EC 2.7.1.39), encoded by 641143.3.458_6.peg. Rhea 13988; KEGG R01771; MetaNetX MNXR100737.
- H2O + O-phosphonato-L-homoserine(2-) -> phosphate + L-threonine in the cytosol. Threonine Synthase (EC 4.2.3.1), encoded by 641143.3.1775.peg. KEGG R01466; MetaNetX MNXR104846.
- NAD+ + L-threonine -> L-2-amino-3-oxobutanoic acid + H+ + NADH in the cytosol. L-threonine dehydrogenase (EC 1.1.1.103), no gene assigned. MetaNetX MNXR69968.
- 3-Phospho-D-glycerate + NAD+ <-> 3-phosphonatooxypyruvate(3-) + H+ + NADH in the cytosol. 3-Phospho-D-glycerateNAD+ 2-oxidoreductase (EC 1.1.1.95), encoded by 641143.3.517.peg or 641143.3.920.peg or 641143.3.939.peg. MetaNetX MNXR4184.
- 3-phosphonatooxypyruvate(3-) + L-glutamate -> 2-Oxoglutarate + O-Phospho-L-serine in the cytosol. Phosphoserine Transaminase (EC 2.6.1.52), encoded by 641143.3.516_2.peg. Rhea 14332; KEGG R04173; MetaNetX MNXR103225.

Genes: 641143.3.889_2.peg, 641143.3.1677.peg, 641143.3.1865.peg, 641143.3.396.peg, 641143.3.457.peg, g.32240.CDS.1791, g.32240.CDS.1880, g.32240.CDS.1580, g.32240.CDS.271, 641143.3.581.peg, 641143.3.1896_4.peg, 641143.3.1677_1.peg, 641143.3.1865_1.peg, 641143.3.457_1.peg, 641143.3.458_6.peg, 641143.3.517.peg, 641143.3.920.peg, 641143.3.939.peg, 641143.3.516_2.peg, 641143.3.2022.peg, 641143.3.1775.peg